RNA biosynthesis > transcriptional regulation > MYB  transcription factor superfamily
Hordeum vulgare, MapMan bin assignment (PLAZA 5.0)

Identifier: 15.5.2
Parent bin: RNA biosynthesis > transcriptional regulation
Child terms with annotated genes: RNA biosynthesis > transcriptional regulation > MYB  transcription factor superfamily > transcription factor (MYB) (120); RNA biosynthesis > transcriptional regulation > MYB  transcription factor superfamily > transcription factor (MYB-related) (51); RNA biosynthesis > transcriptional regulation > MYB  transcription factor superfamily > transcription factor (GARP) (40); RNA biosynthesis > transcriptional regulation > MYB  transcription factor superfamily > transcription factor (REVEILLE) (9)

RNA biosynthesis > transcriptional regulation > MYB  transcription factor superfamily > transcription factor (MYB) (120):
- Horvu_MOREX_1H01G056200
- Horvu_MOREX_1H01G106800
- Horvu_MOREX_1H01G117500
- Horvu_MOREX_1H01G142700
- Horvu_MOREX_1H01G201400
- Horvu_MOREX_1H01G259100
- Horvu_MOREX_1H01G283400
- Horvu_MOREX_1H01G329600
- Horvu_MOREX_1H01G388700
- Horvu_MOREX_1H01G436900
- Horvu_MOREX_1H01G464400
- Horvu_MOREX_1H01G477500
- Horvu_MOREX_1H01G509800
- Horvu_MOREX_1H01G509900
- Horvu_MOREX_1H01G544600
- Horvu_MOREX_1H01G579800
- Horvu_MOREX_2H01G061400
- Horvu_MOREX_2H01G104500
- Horvu_MOREX_2H01G183100
- Horvu_MOREX_2H01G188800
- Horvu_MOREX_2H01G191100
- Horvu_MOREX_2H01G276000
- Horvu_MOREX_2H01G328100
- Horvu_MOREX_2H01G481700
- Horvu_MOREX_2H01G490900
- Horvu_MOREX_2H01G531600
- Horvu_MOREX_2H01G541400
- Horvu_MOREX_2H01G558000
- Horvu_MOREX_2H01G558200
- Horvu_MOREX_2H01G558500
- Horvu_MOREX_2H01G599100
- Horvu_MOREX_2H01G654000
- Horvu_MOREX_2H01G654100
- Horvu_MOREX_2H01G654200
- Horvu_MOREX_2H01G655700
- Horvu_MOREX_2H01G698800
- Horvu_MOREX_2H01G750600
- Horvu_MOREX_3H01G028200
- Horvu_MOREX_3H01G104700
- Horvu_MOREX_3H01G124100
- Horvu_MOREX_3H01G200100
- Horvu_MOREX_3H01G251400
- Horvu_MOREX_3H01G285000
- Horvu_MOREX_3H01G336100
- Horvu_MOREX_3H01G375000
- Horvu_MOREX_3H01G387200
- Horvu_MOREX_3H01G391600
- Horvu_MOREX_3H01G396900
- Horvu_MOREX_3H01G408500
- Horvu_MOREX_3H01G483800
- Horvu_MOREX_3H01G503300
- Horvu_MOREX_3H01G521400
- Horvu_MOREX_3H01G525700
- Horvu_MOREX_3H01G531700
- Horvu_MOREX_3H01G577400
- Horvu_MOREX_3H01G598700
- Horvu_MOREX_3H01G629900
- Horvu_MOREX_3H01G717600
- Horvu_MOREX_4H01G053500
- Horvu_MOREX_4H01G110700
- Horvu_MOREX_4H01G122900
- Horvu_MOREX_4H01G157500
- Horvu_MOREX_4H01G186000
- Horvu_MOREX_4H01G187500
- Horvu_MOREX_4H01G283000
- Horvu_MOREX_4H01G296300
- Horvu_MOREX_4H01G304600
- Horvu_MOREX_4H01G356300
- Horvu_MOREX_4H01G364300
- Horvu_MOREX_4H01G449800
- Horvu_MOREX_4H01G466700
- Horvu_MOREX_4H01G488600
- Horvu_MOREX_4H01G501700
- Horvu_MOREX_4H01G526600
- Horvu_MOREX_5H01G133200
- Horvu_MOREX_5H01G136400
- Horvu_MOREX_5H01G142100
- Horvu_MOREX_5H01G169600
- Horvu_MOREX_5H01G204500
- Horvu_MOREX_5H01G248000
- Horvu_MOREX_5H01G273700
- Horvu_MOREX_5H01G346200
- Horvu_MOREX_5H01G364900
- Horvu_MOREX_5H01G378100
- Horvu_MOREX_5H01G483000
- Horvu_MOREX_5H01G493900
- Horvu_MOREX_5H01G587000
- Horvu_MOREX_5H01G741500
- Horvu_MOREX_6H01G045500
- Horvu_MOREX_6H01G178800
- Horvu_MOREX_6H01G235700
- Horvu_MOREX_6H01G280800
- Horvu_MOREX_6H01G340300
- Horvu_MOREX_6H01G345500
- Horvu_MOREX_6H01G345700
- Horvu_MOREX_6H01G346000
- Horvu_MOREX_6H01G346100
- Horvu_MOREX_6H01G359000
- Horvu_MOREX_6H01G359200
- Horvu_MOREX_6H01G405400
- Horvu_MOREX_6H01G453600
- Horvu_MOREX_6H01G488000
- Horvu_MOREX_6H01G488100
- Horvu_MOREX_6H01G523300
- Horvu_MOREX_7H01G025600
- Horvu_MOREX_7H01G026000
- Horvu_MOREX_7H01G134100
- Horvu_MOREX_7H01G144500
- Horvu_MOREX_7H01G188500
- Horvu_MOREX_7H01G206200
- Horvu_MOREX_7H01G241500
- Horvu_MOREX_7H01G312500
- Horvu_MOREX_7H01G348500
- Horvu_MOREX_7H01G410300
- Horvu_MOREX_7H01G475400
- Horvu_MOREX_7H01G527000
- Horvu_MOREX_7H01G573600
- Horvu_MOREX_7H01G625200
- Horvu_MOREX_7H01G704800
- Horvu_MOREX_7H01G704900

RNA biosynthesis > transcriptional regulation > MYB  transcription factor superfamily > transcription factor (MYB-related) (51):
Horvu_MOREX_2H01G316100, Horvu_MOREX_3H01G353700, Horvu_MOREX_7H01G148800, Horvu_MOREX_5H01G742800, Horvu_MOREX_1H01G593700, Horvu_MOREX_1H01G577600, Horvu_MOREX_7H01G324600, Horvu_MOREX_1H01G353900, Horvu_MOREX_7H01G399200, Horvu_MOREX_3H01G355500, Horvu_MOREX_7H01G015800, Horvu_MOREX_7H01G132800, Horvu_MOREX_1H01G593900, Horvu_MOREX_1H01G577200, Horvu_MOREX_2H01G745300, Horvu_MOREX_1H01G353300, Horvu_MOREX_7H01G032900, Horvu_MOREX_3H01G061800, Horvu_MOREX_5H01G440300, Horvu_MOREX_6H01G418200, Horvu_MOREX_3H01G513800, Horvu_MOREX_6H01G365500, Horvu_MOREX_6H01G523900, Horvu_MOREX_7H01G148900, Horvu_MOREX_1H01G577300,
Horvu_MOREX_3H01G061900, Horvu_MOREX_3H01G135400, Horvu_MOREX_7H01G284700, Horvu_MOREX_4H01G349100, Horvu_MOREX_1H01G593800, Horvu_MOREX_5H01G440200, Horvu_MOREX_7H01G121800, Horvu_MOREX_7H01G216300, Horvu_MOREX_1H01G577000, Horvu_MOREX_7H01G285100, Horvu_MOREX_3H01G326100, Horvu_MOREX_7H01G412400, Horvu_MOREX_1H01G576700, Horvu_MOREX_3H01G122600, Horvu_MOREX_3H01G311000, Horvu_MOREX_1H01G470100, Horvu_MOREX_1H01G576800, Horvu_MOREX_1H01G474600, Horvu_MOREX_4H01G359000, Horvu_MOREX_3H01G382100, Horvu_MOREX_1H01G519700, Horvu_MOREX_3H01G125500, Horvu_MOREX_4H01G387400, Horvu_MOREX_3H01G523000, Horvu_MOREX_7H01G410600,
Horvu_MOREX_1H01G577100

RNA biosynthesis > transcriptional regulation > MYB  transcription factor superfamily > transcription factor (GARP) (40):
- Horvu_MOREX_4H01G487800
- Horvu_MOREX_7H01G575600
- Horvu_MOREX_6H01G571400
- Horvu_MOREX_7H01G640000
- Horvu_MOREX_7H01G651400
- Horvu_MOREX_6H01G014500
- Horvu_MOREX_7H01G639800
- Horvu_MOREX_2H01G110700
- Horvu_MOREX_2H01G132200
- Horvu_MOREX_5H01G581200
- Horvu_MOREX_3H01G210100
- Horvu_MOREX_5H01G112300
- Horvu_MOREX_6H01G227600
- Horvu_MOREX_6H01G207500
- Horvu_MOREX_5H01G302000
- Horvu_MOREX_3H01G149700
- Horvu_MOREX_1H01G439900
- Horvu_MOREX_2H01G039800
- Horvu_MOREX_3H01G120800
- Horvu_MOREX_4H01G077100
- Horvu_MOREX_4H01G276600
- Horvu_MOREX_2H01G625700
- Horvu_MOREX_7H01G639900
- Horvu_MOREX_2H01G674700
- Horvu_MOREX_7H01G639700
- Horvu_MOREX_6H01G411200
- Horvu_MOREX_2H01G375900
- Horvu_MOREX_6H01G406900
- Horvu_MOREX_5H01G344400
- Horvu_MOREX_7H01G533600
- Horvu_MOREX_7H01G464800
- Horvu_MOREX_5H01G301900
- Horvu_MOREX_5H01G104200
- Horvu_MOREX_4H01G273700
- Horvu_MOREX_5H01G583100
- Horvu_MOREX_7H01G487500
- Horvu_MOREX_6H01G476300
- Horvu_MOREX_1H01G435500
- Horvu_MOREX_7H01G398400
- Horvu_MOREX_6H01G129000

RNA biosynthesis > transcriptional regulation > MYB  transcription factor superfamily > transcription factor (REVEILLE) (9):
Horvu_MOREX_3H01G162500, Horvu_MOREX_6H01G394600, Horvu_MOREX_7H01G735800, Horvu_MOREX_2H01G643900, Horvu_MOREX_7H01G014100, Horvu_MOREX_7H01G399800, Horvu_MOREX_6H01G398800, Horvu_MOREX_1H01G158400, Horvu_MOREX_7H01G640400
